Organism: Homo sapiens
Evidence: text mining, prediction, high-throughput screens or automatic expansion of pathway diagrams; not curated as such by hand

Text-mined or predicted regulation:
Transcription factors without a cited paper, each regulates transcription of [this gene product]: EP300 [ENCODE]

Target: hsa-miR-554
Identifier: MIMAT0003217